# Bacterial secretion system - Bacillus cabrialesii
KEGG pathway bcab03070
Organism: Bacillus cabrialesii (Prokaryotes > Bacteria > Bacilli > Bacillus)
Genes are placed on KEGG's reference pathway by orthology. The organism may not use every step.
Class: Environmental Information Processing > Membrane transport

[Genes]
- secDF (EFK13_14035): protein translocase subunit SecDF [K12257]
- secE (EFK13_00650): preprotein translocase subunit SecE [K03073]
- secG (EFK13_17295): preprotein translocase subunit SecG [K03075]
- secY (EFK13_00830): preprotein translocase subunit SecY [K03076]
- yajC (EFK13_14060): preprotein translocase subunit YajC [K03210]
- EFK13_12135: membrane protein insertase YidC [K03217]
- spoIIIJ (EFK13_21050): YidC family membrane integrase SpoIIIJ [K03217]
- secA (EFK13_18120): preprotein translocase subunit SecA [K03070; EC 7.4.2.8]
- ftsY (EFK13_08800): signal recognition particle-docking protein FtsY [K03110]
- ffh (EFK13_08815): signal recognition particle protein [K03106; EC 3.6.5.4]
- tatAD (EFK13_01705): sec-independent protein translocase protein TatAD [K03116]
- tatAY (EFK13_03545): sec-independent protein translocase protein TatAY [K03116]
- EFK13_09780: twin-arginine translocase TatA/TatE family subunit [K03116]
- tatC (EFK13_01710): twin-arginine translocase subunit TatC [K03118]
- tatC (EFK13_03550): twin-arginine translocase subunit TatC [K03118]
